Gluconeogenesis in Sporomusa ovata

Class: Carbohydrate biosynthesis. Proteins placed by automatic annotation (unreviewed entries).

Member: glucose-6-phosphate isomerase (EC 5.3.1.9). Genes: pgi (SpAn4DRAFT_1442, A0A0U1KUB4)
  alpha-D-glucose 6-phosphate = beta-D-fructose 6-phosphate [RHEA:11816]
Member: triose-phosphate isomerase (EC 5.3.1.1). Genes: tpiA (SpAn4DRAFT_1338, A0A0U1KTC4)
  D-glyceraldehyde 3-phosphate = dihydroxyacetone phosphate [RHEA:18585]
Member: phosphoenolpyruvate carboxykinase (ATP) (EC 4.1.1.49). Genes: pckA (SpAn4DRAFT_4586, A0A0U1KTS1)
  oxaloacetate + ATP = phosphoenolpyruvate + ADP + CO2 [RHEA:18617]
Member: L-serine ammonia-lyase (EC 4.3.1.17). Genes: SpAn4DRAFT_3031 (A0A0U1KYS3)
  L-serine = pyruvate + NH4(+) [RHEA:19169]
